Isopentenyl diphosphate biosynthesis via DXP pathway in Bacteroides graminisolvens DSM 19988 = JCM 15093

Class: Isoprenoid biosynthesis. Proteins placed by automatic annotation (unreviewed entries).

Sub-pathway: isopentenyl diphosphate from 1-deoxy-D-xylulose 5-phosphate
Step 1 of 6: 1-deoxy-D-xylulose-5-phosphate reductoisomerase (EC 1.1.1.267). Genes: JCM15093_2272 (A0A069D411)
  2-C-methyl-D-erythritol 4-phosphate + NADP(+) = 1-deoxy-D-xylulose 5-phosphate + NADPH + H(+) [RHEA:13717]
Step 2 of 6: 2-C-methyl-D-erythritol 4-phosphate cytidylyltransferase (EC 2.7.7.60). Genes: ispD (JCM15093_2039, A0A069D9D9)
  2-C-methyl-D-erythritol 4-phosphate + CTP + H(+) = 4-CDP-2-C-methyl-D-erythritol + diphosphate [RHEA:13429]
Step 4 of 6: 2-C-methyl-D-erythritol 2,4-cyclodiphosphate synthase (EC 4.6.1.12). Genes: ispF (JCM15093_2743, A0A069D579)
  4-CDP-2-C-methyl-D-erythritol 2-phosphate = 2-C-methyl-D-erythritol 2,4-cyclic diphosphate + CMP [RHEA:23864]
Step 5 of 6: (E)-4-hydroxy-3-methylbut-2-enyl-diphosphate synthase (flavodoxin) (EC 1.17.7.3); (E)-4-hydroxy-3-methylbut-2-enyl-diphosphate synthase (ferredoxin) (EC 1.17.7.1). Genes: ispG (JCM15093_2439, A0A069D465)
  (2E)-4-hydroxy-3-methylbut-2-enyl diphosphate + oxidized [flavodoxin] + H2O + 2 H(+) = 2-C-methyl-D-erythritol 2,4-cyclic diphosphate + reduced [flavodoxin] [RHEA:43604]
  (2E)-4-hydroxy-3-methylbut-2-enyl diphosphate + 2 oxidized [2Fe-2S]-[ferredoxin] + H2O = 2-C-methyl-D-erythritol 2,4-cyclic diphosphate + 2 reduced [2Fe-2S]-[ferredoxin] + H(+) [RHEA:26119]
